272917.10 (emmamglass/ProbioticsAndWomensHealth): Steroid hormone biosynthesis
Organism: Planococcus chinensis
5 reactions and 2 genes.
The model file names no subsystems; reactions are grouped by the subsystem or pathway that their identifiers have in BiGG, VMH, KEGG or MetaCyc, so a group may be only a fragment of its pathway.
Identifiers like vir:X953_15095 are KEGG genes, often of other species, which seem to stand in for this genome's matching genes.

- Estrone 3-sulfate + H2O => Estrone + Sulfate + H+ in the cytosol. Estrone 3-sulfate sulfohydrolase (EC 3.1.6.1, 3.1.6.2), encoded by vir:X953_15095.
- Cortol + NAD <=> Urocortisol + NADH + H+ in the cytosol. Cortol:NAD+ oxidoreductase (EC 1.1.1.53), encoded by pgq:FK545_05410.
- Cortolone + NAD <=> Urocortisone + NADH + H+ in the cytosol. Cortolone:NAD+ oxidoreductase (EC 1.1.1.53), encoded by pgq:FK545_05410.
- 3alpha,20alpha,21-Trihydroxy-5beta-pregnane-11-one + NAD <=> 5beta-Pregnane-3alpha,21-diol-11,20-dione + NADH + H+ in the cytosol. 3Alpha,20Alpha,21-Trihydroxy-5Beta-Pregnane-11-One:Nad+ Oxidoreductase (EC 1.1.1.53), encoded by pgq:FK545_05410.
- Diol + NAD <=> 3alpha-Hydroxy-5beta-pregnane-20-one + NADH + H+ in the cytosol. Pregnanediol:NAD+ oxidoreductase (EC 1.1.1.53), encoded by pgq:FK545_05410.